Rab10
Organism: Rattus norvegicus (translated from human by orthology)
Identifier: M0R717

Regulation collected from pathway and interaction resources:
Lrrk2 inhibits Rab10 [IntAct, PhosphoSite, REACH, SIGNOR, Sparser, iPTMnet; PMID 26824392, 28860483, 29127255, 29308544, 29562525, 31054512, 31618685, 31920513, 32250352, 32601174, 32903744, 34125248, 35071308]
Signalling regulators without a cited paper, each inhibits Rab10: Tbc1d1 [KEGG]
A0A0G2JSI8 regulates transcription of Rab10 [HTRIdb; PMID 20610535]
Binding partners, no direction known: Mtnr1a [HINT, HPRD, SPIKE; PMID 17215244, 26514267, 17145710]; Septin9 [HPRD, SPIKE; PMID 16169070]